Pathway: Butanoate metabolism - Natranaeroarchaeum sulfidigenes
KEGG pathway hara00650
Organism: Natranaeroarchaeum sulfidigenes (Prokaryotes > Archaea > Methanobacteriota > Natranaeroarchaeum)
Genes are placed on KEGG's reference pathway by orthology. The organism may not use every step.
Class: Metabolism > Carbohydrate metabolism

GABA (gamma-Aminobutyrate) shunt (module M00027, partly present)
1) L-Glutamate => 4-Aminobutanoate. Reaction R00261. No gene is listed for this step.
2) 4-Aminobutanoate <=> Succinate semialdehyde. 4-Aminobutanoate + 2-Oxoglutarate <=> Succinate semialdehyde + L-Glutamate (R01648, EC 2.6.1.19). Catalysed by 4-aminobutyrate aminotransferase: gabT (AArcS_0518).
3) Succinate semialdehyde => Succinate. Succinate semialdehyde + NAD+ + H2O <=> Succinate + NADH + H+ (R00713, EC 1.2.1.16). Catalysed by succinate-semialdehyde dehydrogenase / glutarate-semialdehyde dehydrogenase: putA (AArcS_0345). Alternatively: Succinate semialdehyde + NADP+ + H2O <=> Succinate + NADPH + H+ (R00714, EC 1.2.1.16, 1.2.1.79). Catalysed by succinate-semialdehyde dehydrogenase / glutarate-semialdehyde dehydrogenase: putA.

Further reactions
  Acetyl-CoA <=> Acetoacetyl-CoA. 2 Acetyl-CoA <=> CoA + Acetoacetyl-CoA (R00238, EC 2.3.1.16, 2.3.1.9). Catalysed by acetyl-CoA C-acetyltransferase: paaJ (AArcS_0621), paaJ3 (AArcS_1554).
  Acetoacetyl-CoA + Acetyl-CoA => (S)-3-Hydroxy-3-methylglutaryl-CoA. (S)-3-Hydroxy-3-methylglutaryl-CoA + CoA <=> Acetyl-CoA + H2O + Acetoacetyl-CoA (R01978, EC 2.3.3.10). Catalysed by hydroxymethylglutaryl-CoA synthase: pksG (AArcS_0740).
  Propan-2-ol <=> Acetone. Propan-2-ol + NAD+ <=> Acetone + NADH + H+ (R10703, EC 1.1.1.-). Catalysed by NAD+-dependent secondary alcohol dehydrogenase Adh1: adhP (AArcS_0610).
  Succinate <=> Fumarate. Quinone + Succinate <=> Hydroquinone + Fumarate (R02164, EC 1.3.5.1). Catalysed by succinate dehydrogenase flavoprotein subunit: sdhA (AArcS_1955), sdhA2 (AArcS_2372); succinate dehydrogenase iron-sulfur subunit: sdhB (AArcS_1954); succinate dehydrogenase cytochrome b subunit: sdhC (AArcS_1952); succinate dehydrogenase membrane anchor subunit: sdhD (AArcS_1953).
  Pyruvate => (S)-2-Acetolactate. (S)-2-Acetolactate + CO2 <=> 2 Pyruvate (R00226, EC 2.2.1.6). Catalysed by acetolactate synthase I/II/III large subunit: ilvB (AArcS_0839); acetolactate synthase I/III small subunit: ilvH (AArcS_0838).
  Pyruvate => Acetyl-CoA. 2 Reduced ferredoxin + Acetyl-CoA + CO2 + 2 H+ <=> 2 Oxidized ferredoxin + Pyruvate + CoA (R01196, EC 1.2.7.1, 1.2.7.11). Catalysed by pyruvate ferredoxin oxidoreductase alpha subunit: porA (AArcS_1987); pyruvate ferredoxin oxidoreductase beta subunit: porB (AArcS_1988); 2-oxoglutarate/2-oxoacid ferredoxin oxidoreductase subunit alpha: porA2 (AArcS_2294); 2-oxoglutarate/2-oxoacid ferredoxin oxidoreductase subunit beta: porB2 (AArcS_2293).
  (S)-3-Hydroxybutanoyl-CoA <=> Acetoacetyl-CoA. (S)-3-Hydroxybutanoyl-CoA + NADP+ <=> Acetoacetyl-CoA + NADPH + H+ (R01976, EC 1.1.1.157). Catalysed by 3-hydroxybutyryl-CoA dehydrogenase: fadB (AArcS_0551).
  (R)-3-Hydroxybutanoyl-CoA <=> Poly-beta-hydroxybutyrate. n (R)-3-Hydroxybutanoyl-CoA <=> Poly-beta-hydroxybutyrate + n CoA (R04254, EC 2.3.1.304). Catalysed by poly[(R)-3-hydroxyalkanoate] polymerase subunit PhaC: phaC (AArcS_0671); poly[(R)-3-hydroxyalkanoate] polymerase subunit PhaE: AArcS_0670.
